Tyrosine metabolism - Bacillus xiamenensis
KEGG pathway bxi00350
Organism: Bacillus xiamenensis (Prokaryotes > Bacteria > Bacilli > Bacillus)
Derived from the reference map by orthology, which does not show that the pathway is active here.
Class: Metabolism > Amino acid metabolism

Reactions
* L-Tyrosine <=> 3-(4-Hydroxyphenyl)pyruvate. L-Tyrosine + 2-Oxoglutarate <=> 3-(4-Hydroxyphenyl)pyruvate + L-Glutamate (R00734, EC 2.6.1.9). Catalysed by histidinol-phosphate aminotransferase: BK049_16965.
* Succinate semialdehyde => Succinate. Succinate semialdehyde + NAD+ + H2O <=> Succinate + NADH + H+ (R00713, EC 1.2.1.16). Catalysed by succinate-semialdehyde dehydrogenase / glutarate-semialdehyde dehydrogenase: gabD (BK049_06030).
* Succinate semialdehyde => Succinate. Succinate semialdehyde + NADP+ + H2O <=> Succinate + NADPH + H+ (R00714, EC 1.2.1.16, 1.2.1.79). Catalysed by succinate-semialdehyde dehydrogenase / glutarate-semialdehyde dehydrogenase: gabD.
